EMBL GEMs Streptacidiphilus rugosus AM 16: Nitrogen metabolism
Organism: Streptacidiphilus rugosus AM 16
9 reactions and 10 genes.
The model file names no subsystems; reactions are grouped by the subsystem or pathway that their identifiers have in BiGG, VMH, KEGG or MetaCyc, so a group may be only a fragment of its pathway.

1. Agmatine deaminase (AGMDA), EC 3.5.3.12
   Agmatine + H2O => H+ + Ammonium + N-Carbamoylputrescine  (cytosol)
   Genes: WP_063774270.1

2. N-carbamoylputrescine amidohydrolase (CBPAH)
   2 H+ + 2 H2O + N-Carbamoylputrescine => Bicarbonate + Ammonium + Putrescine  (cytosol)
   Genes: WP_037607127.1

3. Allantoinase (ALLTN), EC 3.5.2.5
   Allantoin + H2O => Allantoate + H+  (cytosol)
   Genes: WP_037605793.1 or WP_063774181.1

4. Carbamate kinase (CBMKr), EC 2.7.2.2
   ATP + CO2 + Ammonium <=> ADP + Carbamoyl phosphate + 2 H+  (cytosol)
   Genes: WP_063774150.1

5. GLYCL 2 (GLYCL_2), EC 2.1.2.10
   CO2 + 5,10-Methylenetetrahydrofolate + NADH + Ammonium => Glycine + NAD+ + 5,6,7,8-Tetrahydrofolate  (cytosol)
   Genes: WP_037607680.1

6. Carboxylic acid dissociation (H2CO3D)
   CO2 + H2O <=> Carbonic acid  (cytosol)
   Genes: WP_037603527.1 or WP_051942743.1

7. Nitric oxide dioxygenase (NODOx), EC 1.14.12.17
   NADH + 2 Nitric oxide + 2 O2 => H+ + NAD+ + 2 Nitrate  (cytosol)
   Genes: WP_037603607.1 or WP_037605948.1

8. Nitric oxide dioxygenase (NODOy), EC 1.14.12.17
   NADPH + 2 Nitric oxide + 2 O2 => H+ + NADP+ + 2 Nitrate  (cytosol)
   Genes: WP_037603607.1 or WP_037605948.1

9. Ureidoglycolate hydrolase (UGLYCH), EC 3.5.3.19
   2 H+ + H2O + (-)-Ureidoglycolate => CO2 + Glyoxylate + 2 Ammonium  (cytosol)

Genes: WP_063774270.1, WP_037605793.1, WP_063774181.1, WP_063774150.1, WP_037607127.1, WP_037607680.1, WP_037603527.1, WP_051942743.1, WP_037603607.1, WP_037605948.1